EMBL GEMs Pluralibacter gergoviae FB2: Lysine metabolism
Organism: Pluralibacter gergoviae FB2
6 reactions and 7 genes.
The model file names no subsystems; reactions are grouped by the subsystem or pathway that their identifiers have in BiGG, VMH, KEGG or MetaCyc, so a group may be only a fragment of its pathway.

reaction | equation | compartment | EC | gene rule | PMID
LYSMO: Lysine oxygenase | L-Lysine + O2 => CO2 + H+ + H2O + 5-Aminopentanamide | cytosol | 1.13.12.2 | - | -
APENTAMAH | H2O + 5-Aminopentanamide => 5-Aminopentanoate + Ammonia | cytosol | 3.5.1.30 | WP_043085835.1 | -
APTNAT: 5-aminopentanoate:2-oxoglutarate aminotransferase | 2-Oxoglutarate + 5-Aminopentanoate <=> L-Glutamate + 5-Oxopentanoate | cytosol | 2.6.1.48 | WP_043081740.1 or WP_043085358.1 | -
OXPTNDH: Glutarate-semialdehyde:NAD+ oxidoreductase | H2O + Nicotinamide adenine dinucleotide + 5-Oxopentanoate => 2 H+ + Nicotinamide adenine dinucleotide - reduced + Glutarate | cytosol | 1.2.1.20 | cspE or WP_043081741.1 or A8H26_RS08425 | -
GLCOAS: Glutaryl-CoA synthetase | ATP + Coenzyme A + Glutarate => ADP + Phosphate + Glutaryl-CoA | cytosol | 6.2.1.6 | WP_014169173.1 | -
GLUTCOADHc: Glutaryl-CoA dehydrogenase (citosol) | Flavin adenine dinucleotide oxidized + H+ + Glutaryl-CoA => Crotonoyl-CoA + CO2 + Flavin adenine dinucleotide reduced | cytosol | 1.3.99.7 | - | -